Fatty acid biosynthesis in Sphingobium amiense

Class: Lipid metabolism. Proteins placed by automatic annotation (unreviewed entries).

Member: enoyl-[acyl-carrier-protein] reductase (NADH) (EC 1.3.1.9). Genes: SAMIE_1001360 (A0A494W891), SAMIE_1035790 (A0A494WA71), SAMIE_3001030 (A0A494WAM8)
  a 2,3-saturated acyl-[ACP] + NAD(+) = a (2E)-enoyl-[ACP] + NADH + H(+) [RHEA:10240]
Member: beta-ketoacyl-[acyl-carrier-protein] synthase III (EC 2.3.1.180). Genes: fabH (SAMIE_1027400, A0A494WF93)
  malonyl-[ACP] + acetyl-CoA + H(+) = 3-oxobutanoyl-[ACP] + CO2 + CoA [RHEA:12080]
Member: 3-oxoacyl-[acyl-carrier-protein] reductase (EC 1.1.1.100). Genes: SAMIE_1004370 (A0A494W0U5)
  a (3R)-hydroxyacyl-[ACP] + NADP(+) = a 3-oxoacyl-[ACP] + NADPH + H(+) [RHEA:17397]
Member: beta-ketoacyl-[acyl-carrier-protein] synthase I (EC 2.3.1.41); beta-ketoacyl-[acyl-carrier-protein] synthase II (EC 2.3.1.179). Genes: SAMIE_1004390 (A0A494W174)
  a fatty acyl-[ACP] + malonyl-[ACP] + H(+) = a 3-oxoacyl-[ACP] + holo-[ACP] + CO2 [RHEA:22836]
  (9Z)-hexadecenoyl-[ACP] + malonyl-[ACP] + H(+) = 3-oxo-(11Z)-octadecenoyl-[ACP] + holo-[ACP] + CO2 [RHEA:55040]
Other members. Genes: SAMIE_1000280 (A0A494W1R4)
